AGORA2 Bacteroides uniformis ERR1022363: Exchange/demand reaction
Organism: Bacteroides uniformis ERR1022363
179 reactions and 109 genes.

- ATP + H2O => ADP + H+ + phosphate in the cytosol. Demand for ATP, Cytosolic, no gene assigned.
- => DNA replication in the cytosol. DNA replication, encoded by unknown gene and (ERR1022363.contigs.RAST.CDS.3031 or ERR1022363.contigs.RAST.CDS.3742 or ERR1022363.contigs.RAST.CDS.3221 or ERR1022363.contigs.RAST.CDS.3061 or ERR1022363.contigs.RAST.CDS.1025 or ERR1022363.contigs.RAST.CDS.384 or ERR1022363.contigs.RAST.CDS.3505 or ERR1022363.contigs.RAST.CDS.1792 or ERR1022363.contigs.RAST.CDS.4269 or ERR1022363.contigs.RAST.CDS.1409) and ERR1022363.contigs.RAST.CDS.2065 and unknown genes and ERR1022363.contigs.RAST.CDS.921 and ERR1022363.contigs.RAST.CDS.2119 and ERR1022363.contigs.RAST.CDS.2192 and ERR1022363.contigs.RAST.CDS.4174 and ERR1022363.contigs.RAST.CDS.1871 and ERR1022363.contigs.RAST.CDS.2305 and ERR1022363.contigs.RAST.CDS.2956 and ERR1022363.contigs.RAST.CDS.2950 and unknown genes and ERR1022363.contigs.RAST.CDS.3668 and ERR1022363.contigs.RAST.CDS.808 and unknown gene and (ERR1022363.contigs.RAST.CDS.475 or ERR1022363.contigs.RAST.CDS.1789) and unknown gene and ERR1022363.contigs.RAST.CDS.2726 and ERR1022363.contigs.RAST.CDS.2945 and (ERR1022363.contigs.RAST.CDS.1058 or ERR1022363.contigs.RAST.CDS.1485 or ERR1022363.contigs.RAST.CDS.220 or ERR1022363.contigs.RAST.CDS.1701).
- => Protein biosynthesis in the cytosol. Protein biosynthesis, encoded by ERR1022363.contigs.RAST.CDS.3613 and ERR1022363.contigs.RAST.CDS.1858 and ERR1022363.contigs.RAST.CDS.4340 and ERR1022363.contigs.RAST.CDS.2927 and ERR1022363.contigs.RAST.CDS.3641 and ERR1022363.contigs.RAST.CDS.3625 and ERR1022363.contigs.RAST.CDS.3646 and ERR1022363.contigs.RAST.CDS.3615 and ERR1022363.contigs.RAST.CDS.3912 and ERR1022363.contigs.RAST.CDS.1980 and ERR1022363.contigs.RAST.CDS.2451 and ERR1022363.contigs.RAST.CDS.2928 and ERR1022363.contigs.RAST.CDS.4372 and ERR1022363.contigs.RAST.CDS.3620 and ERR1022363.contigs.RAST.CDS.3614 and ERR1022363.contigs.RAST.CDS.3634 and ERR1022363.contigs.RAST.CDS.2975 and ERR1022363.contigs.RAST.CDS.4188 and ERR1022363.contigs.RAST.CDS.1447 and ERR1022363.contigs.RAST.CDS.648 and unknown genes and ERR1022363.contigs.RAST.CDS.3623 and ERR1022363.contigs.RAST.CDS.4338 and ERR1022363.contigs.RAST.CDS.4190 and ERR1022363.contigs.RAST.CDS.3621 and ERR1022363.contigs.RAST.CDS.3239 and ERR1022363.contigs.RAST.CDS.3628 and ERR1022363.contigs.RAST.CDS.2450 and unknown gene and ERR1022363.contigs.RAST.CDS.2266 and ERR1022363.contigs.RAST.CDS.2693 and ERR1022363.contigs.RAST.CDS.4241 and ERR1022363.contigs.RAST.CDS.1190 and ERR1022363.contigs.RAST.CDS.3629 and ERR1022363.contigs.RAST.CDS.3642 and ERR1022363.contigs.RAST.CDS.3638 and ERR1022363.contigs.RAST.CDS.1856 and ERR1022363.contigs.RAST.CDS.3639 and ERR1022363.contigs.RAST.CDS.3612 and unknown gene and ERR1022363.contigs.RAST.CDS.3630 and ERR1022363.contigs.RAST.CDS.4343 and ERR1022363.contigs.RAST.CDS.3401 and ERR1022363.contigs.RAST.CDS.3648 and ERR1022363.contigs.RAST.CDS.3622 and ERR1022363.contigs.RAST.CDS.2796 and ERR1022363.contigs.RAST.CDS.2193 and unknown gene and ERR1022363.contigs.RAST.CDS.3632 and ERR1022363.contigs.RAST.CDS.3637 and ERR1022363.contigs.RAST.CDS.3627 and ERR1022363.contigs.RAST.CDS.3724 and ERR1022363.contigs.RAST.CDS.2395 and ERR1022363.contigs.RAST.CDS.2118 and ERR1022363.contigs.RAST.CDS.3636 and ERR1022363.contigs.RAST.CDS.513 and ERR1022363.contigs.RAST.CDS.3626 and ERR1022363.contigs.RAST.CDS.2449 and unknown gene and ERR1022363.contigs.RAST.CDS.4189 and ERR1022363.contigs.RAST.CDS.3633 and ERR1022363.contigs.RAST.CDS.1932 and ERR1022363.contigs.RAST.CDS.4351 and ERR1022363.contigs.RAST.CDS.871 and ERR1022363.contigs.RAST.CDS.4339 and ERR1022363.contigs.RAST.CDS.3659 and ERR1022363.contigs.RAST.CDS.3635 and ERR1022363.contigs.RAST.CDS.3610 and ERR1022363.contigs.RAST.CDS.3647 and ERR1022363.contigs.RAST.CDS.3624 and ERR1022363.contigs.RAST.CDS.3619 and ERR1022363.contigs.RAST.CDS.1855 and ERR1022363.contigs.RAST.CDS.2238 and ERR1022363.contigs.RAST.CDS.4146 and ERR1022363.contigs.RAST.CDS.3655 and ERR1022363.contigs.RAST.CDS.3631.
- => RNA transcription in the cytosol. RNA transcription, encoded by ERR1022363.contigs.RAST.CDS.2951 and ERR1022363.contigs.RAST.CDS.4085 and unknown gene and ERR1022363.contigs.RAST.CDS.3644 and ERR1022363.contigs.RAST.CDS.2398 and ERR1022363.contigs.RAST.CDS.3406 and ERR1022363.contigs.RAST.CDS.409 and ERR1022363.contigs.RAST.CDS.3611 and ERR1022363.contigs.RAST.CDS.3477 and unknown genes and ERR1022363.contigs.RAST.CDS.3645.
Boundary reactions, cytosol, leaves the system: 4-Hydroxy-benzyl alcohol; 5-deoxyribose.
Boundary reactions, cytosol, both ways: 4,5-dihydroxy-2,3-pentanedione; Produced biomass.
Boundary reactions, extracellular space, both ways: 1,2-Diacyl-sn-glycerol (dioctadecanoyl, n-C18:0); meso-2,6-Diaminoheptanedioate; 4-Aminobutanoate; 4-Aminobenzoate; Tyr-194 of apo-glycogenin protein (primer for glycogen synthesis); Acetate; N-acetyl-D-galactosamine; N-acetyl-D-glucosamine; Adenine; Adenosine; Adenosylcobalamin; L-alanine; L-alanyl-L-aspartate; L-alanyl-L-glutamine; L-alanyl-L-glutamate; L-alanylglycine; L-alanyl-L-histidine; L-alanyl-L-leucine; L-alanyl-L-threonine; Amylopectin, 900 repeat units; L-arabinose; Larch arabinogalactan; Arabinotriose; L-arginine; L-asparagine; L-aspartate; Biotin; calcium(2+); Cob(I)alamin; Cob(II)alamin; Cadmium; cellobiose; L-cysteinylglycine; cholesterol; Citrate; Chloride; Carbon dioxide; Co2+; chromate; Cu2+; L-cysteine; Cytidine; 2-deoxyadenosine; Deoxycytidine; Dextran 40, 1,6-alpha-D-Glucan; Deoxyguanosine; Deoxyinosine; Deoxyuridine; Fe2+; Fe3+; Folate; Formate; D-Fructose; L-fucose; Fumarate; D-Galactose; Carob galactomannan; galactitol; D-Galacturonate; D-Glucosamine; D-glucose; Konjac glucomannan; D-glucuronate; L-glutamine; L-glutamate; Glycine; Glycyl-L-asparagine; Glycyl-L-aspartate; Glycerol; Gly-Cys; Glycyl-L-glutamine; Glycyl-L-glutamate; glycogen, structure 2 (glycogenin-1,6-{7[1,4-Glc], 4[1,4-Glc]}); glycogen, structure 4 (glycogenin-1,6-{2[1,4-Glc], [1,4-Glc]}); glycogen, structure 5 (glycogenin-2[1,4-Glc]); Glycylleucine; Glycyl-L-methionine; Glycylphenylalanine; Glycylproline; Glycyl-L-tyrosine; Guanosine; Guanine; proton; Hydrogen; Water; Hydrogen sulfide; Hg2+; L-histidine; Hypoxanthine; L-isoleucine; Indole; Inosine; Chicory inulin; Isobutyrate, 2-Methylpropanoate; Isocaproate; Isovalerate, 3-Methylbutanoate; potassium; Kestose (2 fru, 1 glc inulin-type fructo-oligosaccharide); Kestopentaose (4 fru, 1 glc inulin-type fructo-oligosaccharide); Kestotetraose (3 fru, 1 glc inulin-type fructo-oligosaccharide); D-lactate; L-lactate; Lactose; L-leucine; Lichenin from Icelandic moss; Laminaribiose; laminarin (n=30 repeat units, beta -1,3 glc); L-lysine; Maltose; maltotriose; D-Mannose; mannotriose (beta-1,4); Melibiose; methanol; L-methionine; L-methionyl-L-alanine; magnesium; Mn2+; Menaquinone 7; Menaquinone 8; Sodium; Nicotinate; Nicotinamide; Ammonium; Nitrate; O2; Ornithine; Orotate; phenylacetate; Lead; Pectic galactan (potato), gal: arab-L: rmn: galur = 78: 9: 4: 9 (www.megazyme.com). Assumed to consist of 100 sugars per macromo... <Preview truncated at 128 characters>; L-phenylalanine; Protoheme; hydrogenphosphate; (R)-Pantothenate; Propionate; Diphosphate; L-proline; D-Psicose; Putrescine; pullulan (n=1200 repeat units, alpha-1,4 and alph-1,6 bounds); Pyridoxamine; Pyridoxal; Pyridoxal 5-phosphate; Pyridoxine; Pyruvate; Raffinose; D-ribose; Riboflavin; L-Rhamnose.
Boundary reactions, extracellular space, both ways: L-serine; Siroheme; sulfate; Spermidine; Stachyose; Succinate; Sucrose; Thiamin; L-threonine; Thymidine; L-tryptophan; tetradecanoate (n-C14:0); L-tyrosine; uracil; Uridine; L-valine; Xanthine; aldehydo-D-xylose; Oat spelt xylan; Xyloglucan; Zinc.